Glycosylphosphatidylinositol-anchor biosynthesis in Bucco capensis

Class: Glycolipid biosynthesis. Proteins placed by automatic annotation (unreviewed entries).

Member: phosphatidylinositol N-acetylglucosaminyltransferase (EC 2.4.1.198). Genes: Piga (BUCCAP_R01983, A0A7K9IDR2)
  a 1,2-diacyl-sn-glycero-3-phospho-(1D-myo-inositol) + UDP-N-acetyl-alpha-D-glucosamine = a 6-(N-acetyl-alpha-D-glucosaminyl)-1-(1,2-diacyl-sn-glycero-3-phospho)-1D-myo-inositol + UDP + H(+) [RHEA:14789]
Other members. Genes: Pigk (BUCCAP_R08248, A0A7K9H671), Pigc (BUCCAP_R09283, A0A7K9H746), Pigo (BUCCAP_R11334, A0A7K9H856), Pigp (BUCCAP_R03352, A0A7K9HCR0), Pigw (BUCCAP_R14091, A0A7K9HIX6), Pigf (BUCCAP_R08749, A0A7K9HLU2), Pigl (BUCCAP_R08872, A0A7K9HM87), Pigu (BUCCAP_R11646, A0A7K9HTA7), Pigs (BUCCAP_R08992, A0A7K9HUM8), Pigx (BUCCAP_R13416, A0A7K9HV71), Pigh (BUCCAP_R12679, A0A7K9I0M0), Pign (BUCCAP_R11715, A0A7K9I3Z1), Pigm (BUCCAP_R14521, A0A7K9IBU8)
